Organism: Marinobacterium iners DSM 11526. Proteins placed by automatic annotation (unreviewed entries).

Sub-pathway: 3-deoxy-D-manno-octulosonate from D-ribulose 5-phosphate
Step 2 of 3: 3-deoxy-8-phosphooctulonate synthase (EC 2.5.1.55). Genes: kdsA (SAMN02745729_11137, A0A1H4FHU5)
  D-arabinose 5-phosphate + phosphoenolpyruvate + H2O = 3-deoxy-alpha-D-manno-2-octulosonate-8-phosphate + phosphate [RHEA:14053]

Pathway: 3-deoxy-D-manno-octulosonate biosynthesis (carbohydrate biosynthesis) in Marinobacterium iners DSM 11526.
